Organism: Saccharum spontaneum
Source: MapMan bin assignment (PLAZA 5.0)

Genes assigned to this bin (31):
Sspon.06G0012710-3D, Sspon.06G0012710-1A, Sspon.02G0011530-1P, Sspon.05G0023620-3D, Sspon.08G0008970-3C, Sspon.02G0011530-2P, Sspon.04G0019530-1A, Sspon.05G0023620-2C, Sspon.04G0000220-4D, Sspon.02G0011530-4P, Sspon.05G0029980-1B, Sspon.05G0023620-1B, Sspon.01G0053870-2D, Sspon.01G0041380-1B, Sspon.05G0029980-2C, Sspon.04G0019530-2B, Sspon.04G0000220-2B, Sspon.04G0000220-3C, Sspon.02G0011530-2B, Sspon.04G0019530-4D, Sspon.08G0008970-4D, Sspon.02G0011530-3P, Sspon.05G0029980-3D, Sspon.02G0011530-4D, Sspon.02G0011530-1A,
Sspon.06G0012710-2B, Sspon.08G0008970-2B, Sspon.02G0011530-1T, Sspon.02G0011530-3C, Sspon.04G0000220-1A, Sspon.08G0008970-1A

MapMan bin: RNA biosynthesis > transcriptional regulation > AHL transcription factor superfamily > clade-B transcription factor (AHL)
Identifier: 15.5.8.2
Parent bin: RNA biosynthesis > transcriptional regulation > AHL transcription factor superfamily
